Organism: Methylovirgula ligni BW863, genome GCF_004135935.1 (Alphaproteobacteria); 8 of 13 orthologous groups of one pathway present.

- PanB, Ketopantoate hydroxymethyltransferase (COG0413; EC 2.1.2.11): CWB41_RS03580 (WP_115837251.1, 270 aa)
- PanE, Ketopantoate reductase (COG1893; EC 1.1.1.169): CWB41_RS10505 (WP_115836765.1, 333 aa), CWB41_RS14320 (WP_115836296.1, 308 aa)
- GadA, Aspartate 1-decarboxylase (COG0076; EC 4.1.1.11): CWB41_RS07550 (WP_245411107.1, 500 aa)
- PanC, Pantothenate synthetase (pantoate--beta-alanine ligase, AMP-forming) (COG0414; EC 6.3.2.1): CWB41_RS11925 (WP_115836520.1, 281 aa)
- CoaA, Pantothenate kinase (COG1072; EC 2.7.1.33): CWB41_RS02040 (WP_115835649.1, 320 aa)
- CoaBC, Phosphopantothenoylcysteine synthetase (COG0452; EC 4.1.1.36;EC 6.3.2.5): CWB41_RS02070 (WP_115835643.1, 417 aa)
- CoaD, Phosphopantetheine adenylyltransferase (COG0669; EC 2.7.7.3): CWB41_RS15110 (WP_115836161.1, 167 aa)
- CoaE, Dephospho-CoA kinase (COG0237; EC 2.7.1.24): CWB41_RS05095 (WP_115835279.1, 202 aa)
Not found in this genome: PanD (COG0853), aPPS (COG1701), PanK (COG5146), PoK (COG1829), CAB4 (COG1019)

Pathway or system: Pantothenate/CoA biosynthesis.
